Cell wall organisation > hemicellulose > xylan > biosynthesis > xylosyltransferase activities > xylosyltransferase (IRX9)
Eucalyptus grandis, MapMan bin assignment (PLAZA 5.0)

Identifier: 21.2.2.1.3.1
Parent bin: Cell wall organisation > hemicellulose > xylan > biosynthesis > xylosyltransferase activities

Genes assigned to this bin (5):
LOC104426539 LOC104435787 LOC104436242 LOC104448057 LOC104449209
